A KEGG organism pathway
Organism: Dorea longicatena (Prokaryotes > Bacteria > Clostridia > Dorea)
The steps and any description are KEGG's general ones. This genome's genes are matched to them by orthology.

[Interactions and regulation (reference wiring, genes placed by orthology)]
* nifS/K5I24_03680 [iscS] activates K5I24_06955 [tusA].
* nifS/K5I24_03680 [iscS] activates thiI.
* thiI binds thiF.
* thiS activates thiF.

[Genes]
* nifS (K5I24_00845): cysteine desulfurase NifS [K04487; EC 2.8.1.7]
* K5I24_03680: cysteine desulfurase [K04487; EC 2.8.1.7]
* K5I24_06955: sulfurtransferase TusA family protein [K04085; EC 2.8.1.-]
* mnmA (K5I24_00855): tRNA 2-thiouridine(34) synthase MnmA [K00566; EC 2.8.1.13]
* moaA (K5I24_03000): GTP 3',8-cyclase MoaA [K03639; EC 4.1.99.22]
* moaC (K5I24_03005): cyclic pyranopterin monophosphate synthase MoaC [K03637; EC 4.6.1.17]
* thiI (K5I24_03675): tRNA 4-thiouridine(8) synthase ThiI [K03151; EC 2.8.1.4]
* thiS (K5I24_05460): sulfur carrier protein ThiS [K03154]
* thiF (K5I24_05455): sulfur carrier protein ThiS adenylyltransferase ThiF [K03148; EC 2.7.7.73]

Name of this pathway: Sulfur relay system - Dorea longicatena
KEGG pathway dlo04122
Class: Genetic Information Processing > Folding, sorting and degradation
